One subsystem of 2714358.3 (emmamglass/ProbioticsAndWomensHealth), a genome-scale metabolic model of Pusillibacter faecalis: 4 reactions and 3 genes.
The model file names no subsystems; reactions are grouped by the subsystem or pathway that their identifiers have in BiGG, VMH, KEGG or MetaCyc, so a group may be only a fragment of its pathway.
Gene identifiers with a prefix, such as mcab:HXZ27_18455, appear to be sequence matches in KEGG and can belong to other species.

reaction | equation | compartment | EC | gene rule | PMID
Glycochenodeoxycholate amidohydrolase | Glycochenodeoxycholate + H2O <-> Glycine + Chenodiol | cytosol | 3.5.1.24 | mcab:HXZ27_18455 or emt:CPZ25_011475 or cbb:CLD_2374 | -
Glycocholate amidohydrolase | Glycocholate + H2O <-> Cholate + Glycine | cytosol | 3.5.1.24 | mcab:HXZ27_18455 or emt:CPZ25_011475 or cbb:CLD_2374 | -
Taurocholate amidohydrolase | Taurocholate + H2O <-> Taurine + Cholate | cytosol | 3.5.1.24 | mcab:HXZ27_18455 or emt:CPZ25_011475 or cbb:CLD_2374 | -
chenodeoxycholoyltaurine amidohydrolase | Taurochenodeoxycholate + H2O <-> Taurine + Chenodiol | cytosol | 3.5.1.24, 3.5.1.74 | mcab:HXZ27_18455 or emt:CPZ25_011475 or cbb:CLD_2374 | -

Subsystem: Primary bile acid biosynthesis